# Carbon fixation in photosynthetic organisms - Citrobacter enshiensis
KEGG pathway cens00710
Organism: Citrobacter enshiensis (Prokaryotes > Bacteria > Enterobacteria > Citrobacter)
The steps and any description are KEGG's general ones. This genome's genes are matched to them by orthology.
Class: Metabolism > Energy metabolism

[CAM (Crassulacean acid metabolism), dark (module M00168, complete in this genome)]
Step 1: Phosphoenolpyruvate + CO2 => Oxaloacetate. Orthophosphate + Oxaloacetate <=> H2O + Phosphoenolpyruvate + CO2 (R00345, EC 4.1.1.31). Catalysed by phosphoenolpyruvate carboxylase: ppc (P2W74_21985).
Step 2: Oxaloacetate => (S)-Malate. (S)-Malate + NAD+ <=> Oxaloacetate + NADH + H+ (R00342, EC 1.1.1.37). Catalysed by malate dehydrogenase: mdh (P2W74_02225).

[Reductive pentose phosphate cycle (Calvin cycle) (module M00165, partly present)]
Step 1: CO2 + D-Ribulose 1,5-bisphosphate => 3-Phospho-D-glycerate. Reaction R00024. No gene is listed for this step.
Step 2: 3-Phospho-D-glycerate => 3-Phospho-D-glyceroyl phosphate. ATP + 3-Phospho-D-glycerate <=> ADP + 3-Phospho-D-glyceroyl phosphate (R01512, EC 2.7.2.3). Catalysed by phosphoglycerate kinase: pgk (P2W74_03815).
Step 3: 3-Phospho-D-glyceroyl phosphate => D-Glyceraldehyde 3-phosphate. D-Glyceraldehyde 3-phosphate + Orthophosphate + NAD+ <=> 3-Phospho-D-glyceroyl phosphate + NADH + H+ (R01061, EC 1.2.1.12). Catalysed by glyceraldehyde 3-phosphate dehydrogenase (phosphorylating): gap (P2W74_11725), gapA (P2W74_13445).
Step 4: D-Glyceraldehyde 3-phosphate <=> Glycerone phosphate (R01015, EC 5.3.1.1). Catalysed by triosephosphate isomerase (TIM): tpiA (P2W74_22175).
Step 5: D-Glyceraldehyde 3-phosphate + Glycerone phosphate => D-Fructose 1,6-bisphosphate. D-Fructose 1,6-bisphosphate <=> Glycerone phosphate + D-Glyceraldehyde 3-phosphate (R01068, EC 4.1.2.13). Catalysed by fructose-bisphosphate aldolase, class II: fbaA (P2W74_03820), P2W74_21270, P2W74_22500; fructose-bisphosphate aldolase, class I: fbaB (P2W74_08185).
Step 6: D-Fructose 1,6-bisphosphate => D-Fructose 6-phosphate. D-Fructose 1,6-bisphosphate + H2O <=> D-Fructose 6-phosphate + Orthophosphate (R00762, EC 3.1.3.11). Catalysed by fructose-1,6-bisphosphatase II: glpX (P2W74_22155); fructose-1,6-bisphosphatase I: fbp (P2W74_20460).
Step 7: D-Fructose 6-phosphate + D-Glyceraldehyde 3-phosphate <=> D-Erythrose 4-phosphate + D-Xylulose 5-phosphate (R01067, EC 2.2.1.1). Catalysed by transketolase: tkt (P2W74_03780), tkt (P2W74_06635).
Step 8: D-Erythrose 4-phosphate + Glycerone phosphate => Sedoheptulose 1,7-bisphosphate. Sedoheptulose 1,7-bisphosphate <=> Glycerone phosphate + D-Erythrose 4-phosphate (R01829, EC 4.1.2.13). Catalysed by fructose-bisphosphate aldolase, class II: fbaA, P2W74_21270, P2W74_22500; fructose-bisphosphate aldolase, class I: fbaB.
Step 9: From the product of step 7: D-Erythrose 4-phosphate + D-Fructose 6-phosphate => Sedoheptulose 7-phosphate + D-Glyceraldehyde 3-phosphate. Sedoheptulose 7-phosphate + D-Glyceraldehyde 3-phosphate <=> D-Erythrose 4-phosphate + D-Fructose 6-phosphate (R08575, EC 2.2.1.2). Catalysed by transaldolase: tal (P2W74_06640), tal (P2W74_19460).
Step 10: From the product of step 8: Sedoheptulose 1,7-bisphosphate => Sedoheptulose 7-phosphate. Reaction R01845. No gene is listed for this step.
Step 11: Sedoheptulose 7-phosphate + D-Glyceraldehyde 3-phosphate <=> D-Ribose 5-phosphate + D-Xylulose 5-phosphate (R01641, EC 2.2.1.1). Catalysed by transketolase: tkt.
Step 12: D-Ribose 5-phosphate <=> D-Ribulose 5-phosphate (R01056, EC 5.3.1.6). Catalysed by ribose 5-phosphate isomerase A: rpiA (P2W74_03870).
Step 13: From the product of step 11: D-Xylulose 5-phosphate => D-Ribulose 5-phosphate. D-Ribulose 5-phosphate <=> D-Xylulose 5-phosphate (R01529, EC 5.1.3.1). Catalysed by ribulose-phosphate 3-epimerase: rpe (P2W74_01545).
Step 14: D-Ribulose 5-phosphate => D-Ribulose 1,5-bisphosphate. ATP + D-Ribulose 5-phosphate <=> ADP + D-Ribulose 1,5-bisphosphate (R01523, EC 2.7.1.19). Catalysed by phosphoribulokinase: P2W74_01665.

[Further reactions]
- Oxaloacetate => Phosphoenolpyruvate. ATP + Oxaloacetate <=> ADP + Phosphoenolpyruvate + CO2 (R00341, EC 4.1.1.49). Catalysed by phosphoenolpyruvate carboxykinase (ATP): pckA (P2W74_01465).
- (S)-Malate <=> Pyruvate + CO2. (S)-Malate + NADP+ <=> Pyruvate + CO2 + NADPH + H+ (R00216, EC 1.1.1.40). Catalysed by malate dehydrogenase (oxaloacetate-decarboxylating)(NADP+): maeB (P2W74_06645).

[Modules complete in this genome]
- CAM (Crassulacean acid metabolism), dark (M00168)
